RAB30: predicted functional interactions
Reactome functional interaction network. Organism: Homo sapiens.

- RAB30 has a predicted functional interaction (classifier score) with RAB36 (0.93), RAB6B (0.88).